# RNA biosynthesis > RNA polymerase II-dependent transcription > transcription co-activation > SAGA complex > DUB histone deubiquitinating module > component UBP22

Organism: Solanum lycopersicum
Source: MapMan bin assignment (PLAZA 5.0)

Genes assigned to this bin (2):
- Solyc07g007640.3
- LOC101268016 (ubiquitin C-terminal hydrolase 22)

Identifier: 15.3.4.3.2.2
Parent bin: RNA biosynthesis > RNA polymerase II-dependent transcription > transcription co-activation > SAGA complex > DUB histone deubiquitinating module
